Glutathione metabolism in Kuraishia capsulata CBS 1993

Class: Sulfur metabolism. Proteins placed by automatic annotation (unreviewed entries).

Member: glutathione gamma-glutamate hydrolase (EC 3.4.19.13); gamma-glutamyltransferase (EC 2.3.2.2). Genes: KUCA_T00002267001 (W6MJ73)
  glutathione + H2O = L-cysteinylglycine + L-glutamate [RHEA:28807]
  an N-terminal (5-L-glutamyl)-[peptide] + an alpha-amino acid = 5-L-glutamyl amino acid + an N-terminal L-alpha-aminoacyl-[peptide] [RHEA:23904]
  an S-substituted glutathione + H2O = an S-substituted L-cysteinylglycine + L-glutamate [RHEA:59468]
